A KEGG organism pathway
Organism: Marinobacter similis (Prokaryotes > Bacteria > other Gammaproteobacteria > Marinobacter)
The steps and any description are KEGG's general ones. This genome's genes are matched to them by orthology.

Reaction sequence 1
1) 1,6-Anhydro-N-acetyl-beta-muramate => N-Acetylmuramic acid 6-phosphate. ATP + 1,6-Anhydro-N-acetyl-beta-muramate + H2O <=> ADP + N-Acetylmuramic acid 6-phosphate (R12755, EC 2.7.1.170). Catalysed by anhydro-N-acetylmuramic acid kinase: AU14_12020.
2) N-Acetylmuramic acid 6-phosphate => N-Acetylmuramate. N-Acetylmuramic acid 6-phosphate + H2O <=> N-Acetylmuramate + Orthophosphate (R11785, EC 3.1.3.105). Catalysed by N-acetyl-D-muramate 6-phosphate phosphatase: AU14_17760.
3) N-Acetylmuramate => N-Acetylmuramic acid alpha-1-phosphate. N-Acetylmuramate + ATP <=> N-Acetylmuramic acid alpha-1-phosphate + ADP (R11024, EC 2.7.1.221). Catalysed by N-acetylmuramate 1-kinase: AU14_08460.
4) N-Acetylmuramic acid alpha-1-phosphate => UDP-N-acetylmuramate. N-Acetylmuramic acid alpha-1-phosphate + UTP <=> UDP-N-acetylmuramate + Diphosphate (R11025, EC 2.7.7.99). Catalysed by N-acetyl-alpha-D-muramate 1-phosphate uridylyltransferase: AU14_08455.

Reaction sequence 2
1) UDP-glucose => UDP-glucuronate. UDP-glucose + H2O + 2 NAD+ <=> UDP-glucuronate + 2 NADH + 2 H+ (R00286, EC 1.1.1.22). Catalysed by UDPglucose 6-dehydrogenase: AU14_00695.
2) UDP-glucuronate <=> UDP-D-galacturonate (R01385, EC 5.1.3.6). Catalysed by UDP-glucuronate 4-epimerase: AU14_00820.

Reaction sequence 3
1) UDP-glucose <=> UDP-alpha-D-galactose (R00291, EC 5.1.3.2). Catalysed by UDP-glucose 4-epimerase: AU14_00690, AU14_01155.
2) UDP-alpha-D-galactose <=> UDP-alpha-D-galactofuranose (R00505, EC 5.4.99.9). Catalysed by UDP-galactopyranose mutase: AU14_12605.

Further reactions
- UDP-N-acetyl-alpha-D-glucosamine => UDP-N-acetyl-3-(1-carboxyvinyl)-D-glucosamine. Phosphoenolpyruvate + UDP-N-acetyl-alpha-D-glucosamine <=> UDP-N-acetyl-3-(1-carboxyvinyl)-D-glucosamine + Orthophosphate (R00660, EC 2.5.1.7). Catalysed by UDP-N-acetylglucosamine 1-carboxyvinyltransferase: AU14_12385.
- UDP-N-acetyl-3-(1-carboxyvinyl)-D-glucosamine => UDP-N-acetylmuramate. UDP-N-acetylmuramate + NAD+ <=> UDP-N-acetyl-3-(1-carboxyvinyl)-D-glucosamine + NADH + H+ (R03191, EC 1.3.1.98). Catalysed by UDP-N-acetylmuramate dehydrogenase: AU14_00625.
- UDP-N-acetyl-3-(1-carboxyvinyl)-D-glucosamine => UDP-N-acetylmuramate. UDP-N-acetylmuramate + NADP+ <=> UDP-N-acetyl-3-(1-carboxyvinyl)-D-glucosamine + NADPH + H+ (R03192, EC 1.3.1.98). Catalysed by UDP-N-acetylmuramate dehydrogenase: AU14_00625.
- alpha-D-Glucose => alpha-D-Glucose 6-phosphate. ATP + alpha-D-Glucose <=> ADP + alpha-D-Glucose 6-phosphate (R01786, EC 2.7.1.2). Catalysed by glucokinase: AU14_14365.
- N-Acetyl-D-glucosamine => N-Acetyl-alpha-D-glucosamine 1-phosphate. N-Acetyl-D-glucosamine + ATP <=> N-Acetyl-alpha-D-glucosamine 1-phosphate + ADP (R08968, EC 2.7.1.162, 2.7.1.-). Catalysed by N-acetylmuramate 1-kinase: AU14_08460.
- alpha-D-Glucose 6-phosphate <=> beta-D-Fructose 6-phosphate (R02740, EC 5.3.1.9). Catalysed by glucose-6-phosphate isomerase: AU14_11885.
- alpha-D-Glucose 6-phosphate <=> D-Fructose 6-phosphate (R13199, EC 5.3.1.9). Catalysed by glucose-6-phosphate isomerase: AU14_11885.
- UDP-L-arabinose <=> UDP-L-arabinofuranose (R09009, EC 5.4.99.9). Catalysed by UDP-galactopyranose mutase: AU14_12605.
- D-Fructose => D-Fructose 6-phosphate. ATP + D-Fructose <=> ADP + D-Fructose 6-phosphate (R00760, EC 2.7.1.4). Catalysed by fructokinase: AU14_02175.

Other genes on the map
- AU14_12660: Vi polysaccharide biosynthesis protein vipA/tviB [K02474; EC 1.1.1.136, 1.1.1.-]
- AU14_12775: Vi polysaccharide biosynthesis protein vipA/tviB [K02474; EC 1.1.1.136, 1.1.1.-]
- AU14_13715: N-acetyl glucosamine/N-acetyl galactosamine epimerase [K15894; EC 4.2.1.115]
- AU14_13730: polysaccharide biosynthesis protein [K15897; EC 3.6.1.57]
- AU14_13725: CMP-N-acetylneuraminic acid synthetase [K15899; EC 2.7.7.81]
- AU14_11430: CDP-6-deoxy-delta-3,4-glucoseen reductase [K00523; EC 1.17.1.1]

The pathway described above: Amino sugar and nucleotide sugar metabolism - Marinobacter similis
KEGG pathway msx00520
Class: Metabolism > Glycan biosynthesis and metabolism

Modules complete in this genome
- UDP-GlcA/GalA biosynthesis, UDP-Glc => UDP-GlcA => UDP-GalA (M00999)
- UDP-MurNAc biosynthesis, anhMurNAc => UDP-MurNAc (M00996)
- UDP-Galf biosynthesis, UDP-Glc => UDP-Galf (M01004)
